# Predicted complex DALRD3-FABP5-HSPE1
Organism: Homo sapiens
Complex Portal accession: CPX-16312

Components:
HSPE1 (10 kDa heat shock protein, mitochondrial, UniProt P61604)
FABP5 (Fatty acid-binding protein 5, UniProt Q01469)
DALRD3 (DALR anticodon-binding domain-containing protein 3, UniProt Q5D0E6)

hu.MAP: huMAP3_13493.1
Evidence: machine learning method evidence used in automatic assertion (ECO:0008004)